# Carbon fixation pathways in prokaryotes - Cupriavidus sp. USMAHM13
KEGG pathway ccup00720
Organism: Cupriavidus sp. USMAHM13 (Prokaryotes > Bacteria > Betaproteobacteria > Cupriavidus)
Genes are placed on KEGG's reference pathway by orthology. The organism may not use every step.
Class: Metabolism > Energy metabolism

Phosphate acetyltransferase-acetate kinase pathway, acetyl-CoA => acetate (module M00579, complete in this genome):
(1) Acetyl-CoA <=> Acetyl phosphate. Acetyl-CoA + Orthophosphate <=> CoA + Acetyl phosphate (R00230, EC 2.3.1.8). Catalysed by phosphate acetyltransferase: BKK81_25470, BKK81_05830.
(2) Acetyl phosphate <=> Acetate. ATP + Acetate <=> ADP + Acetyl phosphate (R00315, EC 2.7.2.1). Catalysed by acetate kinase: BKK81_05825.

Reductive citrate cycle (Arnon-Buchanan cycle) (module M00173, partly present):
(1) Acetyl-CoA => Pyruvate. Reaction R01196 or R10866. No gene is listed for this step.
(2) Pyruvate => Phosphoenolpyruvate. ATP + Pyruvate + H2O <=> AMP + Phosphoenolpyruvate + Orthophosphate (R00199, EC 2.7.9.2). Catalysed by pyruvate, water dikinase: BKK81_32845, BKK81_09820.
(3) Phosphoenolpyruvate => Oxaloacetate. Orthophosphate + Oxaloacetate <=> H2O + Phosphoenolpyruvate + CO2 (R00345, EC 4.1.1.31). Catalysed by phosphoenolpyruvate carboxylase: BKK81_16135.
- Alternative to steps 2-3: Pyruvate => Oxaloacetate. ATP + Pyruvate + HCO3- <=> ADP + Orthophosphate + Oxaloacetate (R00344, EC 6.4.1.1). Catalysed by pyruvate carboxylase: BKK81_27245.
(4) Oxaloacetate => (S)-Malate. (S)-Malate + NAD+ <=> Oxaloacetate + NADH + H+ (R00342, EC 1.1.1.37). Catalysed by malate dehydrogenase: BKK81_14955.
(5) (S)-Malate <=> Fumarate. (S)-Malate <=> Fumarate + H2O (R01082, EC 4.2.1.2). Catalysed by fumarate hydratase, class I: BKK81_14460; fumarate hydratase, class II: fumC (BKK81_20360), BKK81_21950.
(6) Fumarate <=> Succinate. Quinone + Succinate <=> Hydroquinone + Fumarate (R02164, EC 1.3.5.1). Catalysed by succinate dehydrogenase flavoprotein subunit: BKK81_14935; succinate dehydrogenase iron-sulfur subunit: BKK81_14930; succinate dehydrogenase cytochrome b subunit: BKK81_14945; succinate dehydrogenase membrane anchor subunit: BKK81_14940.
(7) Succinate => Succinyl-CoA. ATP + Succinate + CoA <=> ADP + Orthophosphate + Succinyl-CoA (R00405, EC 6.2.1.5). Catalysed by succinyl-CoA synthetase alpha subunit: BKK81_05330; succinyl-CoA synthetase beta subunit: BKK81_05325.
(8) Succinyl-CoA => 2-Oxoglutarate. Reaction R01197. No gene is listed for this step.
(9) 2-Oxoglutarate => Isocitrate. Isocitrate + NADP+ <=> 2-Oxoglutarate + CO2 + NADPH + H+ (R00267, EC 1.1.1.42). Catalysed by isocitrate dehydrogenase: BKK81_16695, BKK81_31740.
(10) Isocitrate => cis-Aconitate. Isocitrate <=> cis-Aconitate + H2O (R01900, EC 4.2.1.3). Catalysed by aconitate hydratase: BKK81_14980; aconitate hydratase 2 / 2-methylisocitrate dehydratase: BKK81_24395.
(11) cis-Aconitate => Citrate. Citrate <=> cis-Aconitate + H2O (R01325, EC 4.2.1.3). Catalysed by aconitate hydratase: BKK81_14980; aconitate hydratase 2 / 2-methylisocitrate dehydratase: BKK81_24395.
(12) Citrate => (3S)-Citryl-CoA. Reaction R01322. No gene is listed for this step.
(13) (3S)-Citryl-CoA => Oxaloacetate + Acetyl-CoA. Reaction R00354. No gene is listed for this step.

Further reactions:
- Acetyl-CoA => Malonyl-CoA. ATP + Acetyl-CoA + HCO3- <=> ADP + Orthophosphate + Malonyl-CoA (R00742, EC 6.4.1.2). Catalysed by acetyl-CoA carboxylase, biotin carboxylase subunit: BKK81_17260; acetyl-CoA carboxylase carboxyl transferase subunit alpha: BKK81_08980; acetyl-CoA carboxylase carboxyl transferase subunit beta: BKK81_14835; acetyl-CoA carboxylase biotin carboxyl carrier protein: BKK81_17255, BKK81_23995, BKK81_03565.
- 3-Methylfumaryl-CoA => (3S)-Citramalyl-CoA. 3-Methylfumaryl-CoA + H2O <=> (3S)-Citramalyl-CoA (R09282, EC 4.2.1.153). Catalysed by 3-methylfumaryl-CoA hydratase: BKK81_30850, BKK81_32480, BKK81_18890.
- Acetoacetyl-CoA => Acetyl-CoA. 2 Acetyl-CoA <=> CoA + Acetoacetyl-CoA (R00238, EC 2.3.1.16, 2.3.1.9). Catalysed by acetyl-CoA C-acetyltransferase: BKK81_03225, BKK81_22170, BKK81_29775, BKK81_12500, BKK81_12645, BKK81_27235, BKK81_11215, BKK81_09950, BKK81_18560, BKK81_26115, BKK81_30830.
- 10-Formyltetrahydrofolate => 5,10-Methenyltetrahydrofolate. 5,10-Methenyltetrahydrofolate + H2O <=> 10-Formyltetrahydrofolate + H+ (R01655, EC 3.5.4.9). Catalysed by methylenetetrahydrofolate dehydrogenase (NADP+) / methenyltetrahydrofolate cyclohydrolase: BKK81_12935.
- 5,10-Methenyltetrahydrofolate => 5,10-Methylenetetrahydrofolate. 5,10-Methylenetetrahydrofolate + NADP+ <=> 5,10-Methenyltetrahydrofolate + NADPH (R01220, EC 1.5.1.5). Catalysed by methylenetetrahydrofolate dehydrogenase (NADP+) / methenyltetrahydrofolate cyclohydrolase: BKK81_12935.
- 5,10-Methylenetetrahydrofolate => 5-Methyltetrahydrofolate. 5-Methyltetrahydrofolate + NAD+ <=> 5,10-Methylenetetrahydrofolate + NADH + H+ (R07168, EC 1.5.1.54). Catalysed by methylenetetrahydrofolate reductase (NADH): BKK81_03595.
- Acetate => Acetyl-CoA. ATP + Acetate + CoA <=> AMP + Diphosphate + Acetyl-CoA (R00235, EC 6.2.1.1). Catalysed by acetyl-CoA synthetase: BKK81_19195, BKK81_31020, BKK81_08790, BKK81_14455, BKK81_33765.

Modules complete in this genome:
- Phosphate acetyltransferase-acetate kinase pathway, acetyl-CoA => acetate (M00579)
